A KEGG organism pathway
Organism: Psychrobacter sp. DAB_AL43B (Prokaryotes > Bacteria > other Gammaproteobacteria > Psychrobacter)
Genes are placed on KEGG's reference pathway by orthology. The organism may not use every step.

Reaction sequence 1 (genes listed for only part of it):
1. GTP => 2,5-Diamino-6-(5-phospho-D-ribosylamino)pyrimidin-4(3H)-one. GTP + 4 H2O <=> Formate + 2,5-Diamino-6-(5-phospho-D-ribosylamino)pyrimidin-4(3H)-one + 2 Orthophosphate (R00425, EC 3.5.4.25). Catalysed by GTP cyclohydrolase II: ribA (DABAL43B_0292); 3,4-dihydroxy 2-butanone 4-phosphate synthase / GTP cyclohydrolase II: ribB (DABAL43B_0113).
2. 2,5-Diamino-6-(5-phospho-D-ribosylamino)pyrimidin-4(3H)-one => 5-Amino-6-(5'-phosphoribosylamino)uracil. 2,5-Diamino-6-(5-phospho-D-ribosylamino)pyrimidin-4(3H)-one + H2O <=> 5-Amino-6-(5'-phosphoribosylamino)uracil + Ammonia (R03459, EC 3.5.4.26). Catalysed by diaminohydroxyphosphoribosylaminopyrimidine deaminase / 5-amino-6-(5-phosphoribosylamino)uracil reductase: ribD (DABAL43B_2823).
3. 5-Amino-6-(5'-phosphoribosylamino)uracil => 5-Amino-6-(5'-phospho-D-ribitylamino)uracil. 5-Amino-6-(5'-phospho-D-ribitylamino)uracil + NADP+ <=> 5-Amino-6-(5'-phosphoribosylamino)uracil + NADPH + H+ (R03458, EC 1.1.1.193). Catalysed by diaminohydroxyphosphoribosylaminopyrimidine deaminase / 5-amino-6-(5-phosphoribosylamino)uracil reductase: ribD.
4. 5-Amino-6-(5'-phospho-D-ribitylamino)uracil => 5-Amino-6-(1-D-ribitylamino)uracil. Reaction R07280. No gene is listed for this step.
5. New starting compound: D-Ribulose 5-phosphate => L-3,4-Dihydroxybutan-2-one 4-phosphate. D-Ribulose 5-phosphate <=> L-3,4-Dihydroxybutan-2-one 4-phosphate + Formate (R07281, EC 4.1.99.12). Catalysed by 3,4-dihydroxy 2-butanone 4-phosphate synthase / GTP cyclohydrolase II: ribB.
6. 5-Amino-6-(1-D-ribitylamino)uracil + L-3,4-Dihydroxybutan-2-one 4-phosphate => 6,7-Dimethyl-8-(D-ribityl)lumazine. 5-Amino-6-(1-D-ribitylamino)uracil + L-3,4-Dihydroxybutan-2-one 4-phosphate <=> 6,7-Dimethyl-8-(D-ribityl)lumazine + 2 H2O + Orthophosphate (R04457, EC 2.5.1.78). Catalysed by 6,7-dimethyl-8-ribityllumazine synthase: ribH (DABAL43B_2702).
7. 6,7-Dimethyl-8-(D-ribityl)lumazine => Riboflavin. 2 6,7-Dimethyl-8-(D-ribityl)lumazine <=> Riboflavin + 5-Amino-6-(1-D-ribitylamino)uracil (R00066, EC 2.5.1.9). Catalysed by riboflavin synthase: ribE (DABAL43B_2822).
8. Riboflavin => FMN. ATP + Riboflavin <=> ADP + FMN (R00549, EC 2.7.1.26). Catalysed by riboflavin kinase / FMN adenylyltransferase: ribF (DABAL43B_2339).
9. FMN => FAD. ATP + FMN <=> Diphosphate + FAD (R00161, EC 2.7.7.2). Catalysed by riboflavin kinase / FMN adenylyltransferase: ribF.

This pathway is Riboflavin metabolism - Psychrobacter sp. DAB_AL43B.
KEGG pathway psyc00740
Class: Metabolism > Metabolism of cofactors and vitamins
